A KEGG organism pathway
Organism: Candidatus Nitrosoglobus terrae (Prokaryotes > Bacteria > other Gammaproteobacteria > Nitrosoglobus)
The steps and any description are KEGG's general ones. This genome's genes are matched to them by orthology.

Genes:
- TAO_0030: RNA polymerase sigma factor RpoD [K03086]
- TAO_0631: sigma-54 dependent trancsriptional regulator [K10941]
- TAO_1622: RNA polymerase sigma 54 subunit RpoN [K03092]
- TAO_0174: FliA/WhiG family RNA polymerase sigma factor [K02405]

Name of this pathway: Flagellar assembly - Candidatus Nitrosoglobus terrae
KEGG pathway ntt02040
Class: Cellular Processes > Cell motility
